Glycerol degradation via glycerol kinase pathway in Neomicrococcus aestuarii

Class: Polyol metabolism. Proteins placed by automatic annotation (unreviewed entries).

Sub-pathway: sn-glycerol 3-phosphate from glycerol
Step 1 of 1: glycerol kinase (EC 2.7.1.30). Genes: glpK (BHE16_02465, A0A1L2ZLJ4)
  glycerol + ATP = sn-glycerol 3-phosphate + ADP + H(+) [RHEA:21644]
